Organism: Candidatus Cryosericum septentrionale. Proteins placed by automatic annotation (unreviewed entries).

Sub-pathway: UDP from UMP (UMPK route)
Step 1 of 1: UMP kinase (EC 2.7.4.22). Genes: pyrH (SMC1_00140, A0A398DRT2)
  UMP + ATP = UDP + ADP [RHEA:24400]

Sub-pathway: CTP from UDP
Step 2 of 2: CTP synthase (glutamine hydrolyzing) (EC 6.3.4.2). Genes: pyrG (SMC1_01170, A0A398DPK2)
  UTP + L-glutamine + ATP + H2O = CTP + L-glutamate + ADP + phosphate + 2 H(+) [RHEA:26426]
  L-glutamine + H2O = L-glutamate + NH4(+) [RHEA:15889]
  UTP + NH4(+) + ATP = CTP + ADP + phosphate + 2 H(+) [RHEA:16597]

Pathway: CTP biosynthesis via de novo pathway (pyrimidine metabolism) in Candidatus Cryosericum septentrionale.
